Pathway: Nitrogen metabolism - Buchananella felis
KEGG pathway bfy00910
Organism: Buchananella felis (Prokaryotes > Bacteria > Actinomycetota > Buchananella)
Projected from a reference pathway through KEGG orthologs, so not all of it need apply to this organism.
Only part of this genome's gene assignments is listed here.
Class: Metabolism > Energy metabolism

[Reactions]
  Nitrate <=> Nitrite. Nitrite + Acceptor + H2O <=> Nitrate + Reduced acceptor (R00798, EC 1.7.99.-). Catalysed by nitrate reductase / nitrite oxidoreductase, beta subunit: narH (ABYF36_04620); nitrate reductase gamma subunit: narI (ABYF36_04630).
  Nitrate => Nitrite. Nitrate + Hydroquinone <=> Nitrite + Quinone + H2O (R09497, EC 1.7.5.1). Catalysed by nitrate reductase / nitrite oxidoreductase, beta subunit: narH; nitrate reductase gamma subunit: narI.
  L-Glutamate <=> Ammonia. L-Glutamate + NADP+ + H2O <=> 2-Oxoglutarate + Ammonia + NADPH + H+ (R00248, EC 1.4.1.4). Catalysed by glutamate dehydrogenase (NADP+): gdhA (ABYF36_03695).

[Other genes on the map]
  ABYF36_04680: MFS transporter [K02575]
